# DNA replication - Bradyrhizobium canariense
KEGG pathway bcan03030
Organism: Bradyrhizobium canariense (Prokaryotes > Bacteria > Alphaproteobacteria > Bradyrhizobium)
Derived from the reference map by orthology, which does not show that the pathway is active here.
Class: Genetic Information Processing > Replication and repair

A complex network of interacting proteins and enzymes is required for DNA replication. Generally, DNA replication follows a multistep enzymatic pathway. At the DNA replication fork, a DNA helicase (DnaB or MCM complex) precedes the DNA synthetic machinery and unwinds the duplex parental DNA in cooperation with the SSB or RPA. On the leading strand, replication occurs continuously in a 5 to 3 direction, whereas on the lagging strand, DNA replication occurs discontinuously by synthesis and joining of short Okazaki fragments. In prokaryotes, the leading strand replication apparatus consists of a DNA polymerase (pol III core), a sliding clamp (beta), and a clamp loader (gamma delta complex). The DNA primase (DnaG) is needed to form RNA primers. Normally, during replication of the lagging-strand DNA template, an RNA primer is removed either by an RNase H or by the 5 to 3 exonuclease activity of DNA pol I, and the DNA ligase joins the Okazaki fragments. In eukaryotes, three DNA polymerases (alpha, delta, and epsilon) have been identified. DNA primase forms a permanent complex with DNA polymerase alpha. PCNA and RFC function as a clamp and a clamp loader. FEN 1 and RNase H1 remove the RNA from the Okazaki fragments and DNA ligase I joins the DNA.

Genes
dnaQ (BcanWSM471_01175): DNA polymerase III subunit epsilon [K02342; EC 2.7.7.7]
BcanWSM471_04065: 3'-5' exonuclease [K02342; EC 2.7.7.7]
BcanWSM471_04225: 3'-5' exonuclease [K02342; EC 2.7.7.7]
dnaE (BcanWSM471_21705): DNA polymerase III subunit alpha [K02337; EC 2.7.7.7]
BcanWSM471_03455: DNA polymerase III subunit gamma/tau [K02343; EC 2.7.7.7]
BcanWSM471_20345: DNA polymerase III subunit delta' [K02341; EC 2.7.7.7]
holA (BcanWSM471_01230): DNA polymerase III subunit delta [K02340; EC 2.7.7.7]
BcanWSM471_17825: DNA polymerase III subunit chi [K02339; EC 2.7.7.7]
dnaN (BcanWSM471_00010): DNA polymerase III subunit beta [K02338; EC 2.7.7.7]
BcanWSM471_17655: replicative DNA helicase [K02314; EC 5.6.2.3]
dnaG (BcanWSM471_32185): DNA primase [K02316; EC 2.7.7.101]
BcanWSM471_21065: single-stranded DNA-binding protein [K03111]
rnhA (BcanWSM471_34495): ribonuclease HI [K03469; EC 3.1.26.4]
BcanWSM471_04275: ribonuclease HII [K03470; EC 3.1.26.4]
BcanWSM471_11680: ribonuclease HII [K03470; EC 3.1.26.4]
polA (BcanWSM471_04840): DNA polymerase I [K02335; EC 2.7.7.7]
ligA (BcanWSM471_28990): NAD-dependent DNA ligase LigA [K01972; EC 6.5.1.2]
